Organism: Setaria italica
Source: MapMan bin assignment (PLAZA 5.0)

Genes assigned to this bin (1):
- Seita.3G197500

MapMan bin: External stimuli response > symbiont > symbiosis signalling pathway > CCaMK-IPD3 kinase complex > component CCaMK
Identifier: 26.10.1.5.1
Parent bin: External stimuli response > symbiont > symbiosis signalling pathway > CCaMK-IPD3 kinase complex
